# Butanoate metabolism - Apilactobacillus apisilvae
KEGG pathway aapi00650
Organism: Apilactobacillus apisilvae (Prokaryotes > Bacteria > Bacilli > Apilactobacillus)
Derived from the reference map by orthology, which does not show that the pathway is active here.
Class: Metabolism > Carbohydrate metabolism

## Reactions
- Acetyl-CoA <=> Acetoacetyl-CoA. 2 Acetyl-CoA <=> CoA + Acetoacetyl-CoA (R00238, EC 2.3.1.9). Catalysed by acetyl-CoA C-acetyltransferase: MOO46_05040.
- Acetoacetyl-CoA + Acetyl-CoA => (S)-3-Hydroxy-3-methylglutaryl-CoA. (S)-3-Hydroxy-3-methylglutaryl-CoA + CoA <=> Acetyl-CoA + H2O + Acetoacetyl-CoA (R01978, EC 2.3.3.10). Catalysed by hydroxymethylglutaryl-CoA synthase: MOO46_02600.
- Pyruvate => (S)-2-Acetolactate. (S)-2-Acetolactate + CO2 <=> 2 Pyruvate (R00226, EC 2.2.1.6). Catalysed by acetolactate synthase I/II/III large subunit: alsS (MOO46_06035).
- (S)-2-Acetolactate => (R)-Acetoin. (S)-2-Acetolactate <=> (R)-Acetoin + CO2 (R02948, EC 4.1.1.5). Catalysed by acetolactate decarboxylase: budA (MOO46_06515).
